A KEGG organism pathway
Organism: Bacillus glycinifermentans (Prokaryotes > Bacteria > Bacilli > Bacillus)
Genes are placed on KEGG's reference pathway by orthology. The organism may not use every step.

[Reactions]
  dTDP-4-dehydro-beta-L-rhamnose => dTDP-L-rhamnose. dTDP-L-rhamnose + NADP+ <=> dTDP-4-dehydro-beta-L-rhamnose + NADPH + H+ (R02777, EC 1.1.1.133). Catalysed by dTDP-4-dehydrorhamnose reductase: BGLY_4502.
  D-Glucose 1-phosphate <=> D-Glucose 6-phosphate (R08639, EC 5.4.2.2). Catalysed by phosphoglucomutase: pgcA (BGLY_1024).
  1D-myo-Inositol 3-phosphate => myo-Inositol. 1D-myo-Inositol 3-phosphate + H2O <=> myo-Inositol + Orthophosphate (R01187, EC 3.1.3.25). Catalysed by myo-inositol-1(or 4)-monophosphatase: suhB (BGLY_1679), yktc1 (BGLY_0304).
  myo-Inositol => 2,4,6/3,5-Pentahydroxycyclohexanone. myo-Inositol + NAD+ <=> 2,4,6/3,5-Pentahydroxycyclohexanone + NADH + H+ (R01183, EC 1.1.1.18). Catalysed by myo-inositol 2-dehydrogenase / D-chiro-inositol 1-dehydrogenase: iolG (BGLY_4630).
  D-Glucose => D-Glucose 6-phosphate. ATP + D-Glucose <=> ADP + D-Glucose 6-phosphate (R00299, EC 2.7.1.2). Catalysed by glucokinase: glcK (BGLY_2937).

[Compounds on the reference map, across all species]
D-Glucose; D-Glucose 6-phosphate; D-Glucose 1-phosphate; myo-Inositol; Streptomycin; dTDP-4-dehydro-beta-L-rhamnose; 2,4,6/3,5-Pentahydroxycyclohexanone; dTDP-glucose; Streptidine 6-phosphate; Streptomycin 6-phosphate; 1-Amino-1-deoxy-scyllo-inositol; Dihydrostreptomycin 6-phosphate; 1-Amino-1-deoxy-scyllo-inositol 4-phosphate; 1-Guanidino-1-deoxy-scyllo-inositol 4-phosphate; 1D-1-Guanidino-3-amino-1,3-dideoxy-scyllo-inositol; dTDP-L-rhamnose; dTDP-L-dihydrostreptose; 1D-myo-Inositol 3-phosphate; 1-Guanidino-1-deoxy-scyllo-inositol; 1D-1-Guanidino-1-deoxy-3-dehydro-scyllo-inositol; O-(1->4)-alpha-L-Dihydrostreptosyl-streptidine 6-phosphate; NDP-N-methyl-L-glucosamine; N1-Amidinostreptamine 6-phosphate; dTDP-4-oxo-6-deoxy-D-glucose

This pathway is Streptomycin biosynthesis - Bacillus glycinifermentans.
KEGG pathway bgy00521
Class: Metabolism > Biosynthesis of other secondary metabolites

Streptomycin is an aminocyclitol-aminoglycoside antibiotic produced by Streptomyces griseus. Streptomycin consists of aminocyclitol (streptidine), 6-deoxyhexose (streptose), and N-methyl-L-glucosamine moieties, which are formed by independent biosynthetic pathways. All of the moieties are derived from D-glucose. The streptidine moiety is synthesized via myo-inositol, which is then oxidized at C-1 and transaminated to give scyllo-inosamine. After phosphorylation, the compound is transamidinated by arginine. The same procedure is repeated at the C-3 position. The streptose moiety is made from D-glucose via a dTDP-glucose pathway. The exact biosynthetic route for the N-methyl-L-glucosamine moiety is unknown, though the biosynthetic gene cluster have been proposed.
